10090 (GEMsforTrophicLevels): Transport reactions (part 8 of 20)
Organism: Mus musculus
4143 reactions and 625 genes.

1191. HMR_5815
   isoleucine [extracellular] + Na+ [extracellular] + serine [cytosol] -> isoleucine [cytosol] + Na+ [cytosol] + serine [extracellular]
   Genes: Slc7a6
   Evidence: PMID 14770309, 14770310

1192. HMR_5646
   isoleucine [cytosol] + Na+ [extracellular] + serine [extracellular] -> isoleucine [extracellular] + Na+ [cytosol] + serine [cytosol]
   Genes: Slc7a6 or Slc7a5
   Evidence: PMID 14770309, 14770310

1193. HMR_5816
   isoleucine [extracellular] + methionine [cytosol] + Na+ [extracellular] -> isoleucine [cytosol] + methionine [extracellular] + Na+ [cytosol]
   Genes: Slc7a6
   Evidence: PMID 14770309, 14770310

1194. HMR_5661
   isoleucine [cytosol] + methionine [extracellular] + Na+ [extracellular] -> isoleucine [extracellular] + methionine [cytosol] + Na+ [cytosol]
   Genes: Slc7a6 or Slc7a5
   Evidence: PMID 14770309, 14770310

1195. HMR_5817
   isoleucine [extracellular] + Na+ [extracellular] + tryptophan [cytosol] -> isoleucine [cytosol] + Na+ [cytosol] + tryptophan [extracellular]
   Genes: Slc7a6
   Evidence: PMID 14770309, 14770310

1196. HMR_5676
   isoleucine [cytosol] + Na+ [extracellular] + tryptophan [extracellular] -> isoleucine [extracellular] + Na+ [cytosol] + tryptophan [cytosol]
   Genes: Slc7a6 or Slc7a5
   Evidence: PMID 14770309, 14770310

1197. HMR_5818
   isoleucine [extracellular] + Na+ [extracellular] + phenylalanine [cytosol] -> isoleucine [cytosol] + Na+ [cytosol] + phenylalanine [extracellular]
   Genes: Slc7a6
   Evidence: PMID 14770309, 14770310

1198. HMR_5691
   isoleucine [cytosol] + Na+ [extracellular] + phenylalanine [extracellular] -> isoleucine [extracellular] + Na+ [cytosol] + phenylalanine [cytosol]
   Genes: Slc7a6
   Evidence: PMID 14770309, 14770310

1199. HMR_5819
   isoleucine [extracellular] + Na+ [extracellular] + tyrosine [cytosol] -> isoleucine [cytosol] + Na+ [cytosol] + tyrosine [extracellular]
   Genes: Slc7a6
   Evidence: PMID 14770309, 14770310

1200. HMR_5706
   isoleucine [cytosol] + Na+ [extracellular] + tyrosine [extracellular] -> isoleucine [extracellular] + Na+ [cytosol] + tyrosine [cytosol]
   Genes: Slc7a6
   Evidence: PMID 14770309, 14770310

1201. HMR_5821
   isoleucine [extracellular] + leucine [cytosol] + Na+ [extracellular] -> isoleucine [cytosol] + leucine [extracellular] + Na+ [cytosol]
   Genes: Slc7a6
   Evidence: PMID 14770309, 14770310

1202. HMR_5736
   isoleucine [cytosol] + leucine [extracellular] + Na+ [extracellular] -> isoleucine [extracellular] + leucine [cytosol] + Na+ [cytosol]
   Genes: Slc7a6
   Evidence: PMID 14770309, 14770310

1203. HMR_5822
   isoleucine [extracellular] + Na+ [extracellular] + proline [cytosol] -> isoleucine [cytosol] + Na+ [cytosol] + proline [extracellular]
   Genes: Slc7a6
   Evidence: PMID 14770309, 14770310

1204. HMR_5751
   isoleucine [cytosol] + Na+ [extracellular] + proline [extracellular] -> isoleucine [extracellular] + Na+ [cytosol] + proline [cytosol]
   Genes: Slc7a6
   Evidence: PMID 14770309, 14770310

1205. HMR_5824
   isoleucine [extracellular] + Na+ [extracellular] + valine [cytosol] -> isoleucine [cytosol] + Na+ [cytosol] + valine [extracellular]
   Genes: Slc7a6
   Evidence: PMID 14770309, 14770310

1206. HMR_5781
   isoleucine [cytosol] + Na+ [extracellular] + valine [extracellular] -> isoleucine [extracellular] + Na+ [cytosol] + valine [cytosol]
   Genes: Slc7a6
   Evidence: PMID 14770309, 14770310

1207. HMR_5825
   isoleucine [extracellular] + Na+ [extracellular] + threonine [cytosol] -> isoleucine [cytosol] + Na+ [cytosol] + threonine [extracellular]
   Genes: Slc7a6
   Evidence: PMID 14770309, 14770310

1208. HMR_5796
   isoleucine [cytosol] + Na+ [extracellular] + threonine [extracellular] -> isoleucine [extracellular] + Na+ [cytosol] + threonine [cytosol]
   Genes: Slc7a6
   Evidence: PMID 14770309, 14770310

1209. HMR_5902
   isoleucine [extracellular] + lysine [cytosol] + Na+ [extracellular] -> isoleucine [cytosol] + lysine [extracellular] + Na+ [cytosol]
   Genes: Slc7a6
   Evidence: PMID 14770309, 14770310

1210. HMR_5922
   isoleucine [cytosol] + lysine [extracellular] -> isoleucine [extracellular] + lysine [cytosol]
   Genes: Slc3a1 and Slc7a9 and Slc7a6
   Evidence: PMID 14770309, 14770310

1211. HMR_5904
   isoleucine [extracellular] + Na+ [extracellular] + ornithine [cytosol] -> isoleucine [cytosol] + Na+ [cytosol] + ornithine [extracellular]
   Genes: Slc7a6
   Evidence: PMID 14770309, 14770310

1212. HMR_5954
   isoleucine [cytosol] + ornithine [extracellular] -> isoleucine [extracellular] + ornithine [cytosol]
   Genes: Slc3a1 and Slc7a9 and Slc7a6
   Evidence: PMID 14770309, 14770310

1213. HMR_9594
   chloride [extracellular] + isoleucine [extracellular] + 2 Na+ [extracellular] -> chloride [cytosol] + isoleucine [cytosol] + 2 Na+ [cytosol]
   Genes: Slc6a9

1214. HMR_5107
   isoleucine [cytosol] + H+ [inner mitochondria] -> H+ [mitochondria] + isoleucine [mitochondria]

1215. Transport of Isoleucine, Mitochondrial (ILEt5m), EC 1.1.1.42
   isoleucine [cytosol] <-> isoleucine [mitochondria]
   Evidence: PMID 11004451

1216. Iso-Leucine Transport by B0At3 (ILEB0AT3tc)
   chloride [extracellular] + isoleucine [extracellular] + Na+ [extracellular] -> chloride [cytosol] + isoleucine [cytosol] + Na+ [cytosol]
   Genes: Cltrn and Slc6a18

1217. HMR_5854
   Na+ [extracellular] + ornithine [cytosol] + tryptophan [extracellular] -> Na+ [cytosol] + ornithine [extracellular] + tryptophan [cytosol]
   Genes: Slc7a6
   Evidence: PMID 14770309, 14770310

1218. HMR_5942
   ornithine [extracellular] + serine [cytosol] -> ornithine [cytosol] + serine [extracellular]
   Genes: Slc3a1 and Slc7a9 and Slc7a6
   Evidence: PMID 14770309, 14770310

1219. HMR_5859
   Na+ [extracellular] + ornithine [cytosol] + phenylalanine [extracellular] -> Na+ [cytosol] + ornithine [extracellular] + phenylalanine [cytosol]
   Genes: Slc7a6
   Evidence: PMID 14770309, 14770310

1220. HMR_5943
   methionine [cytosol] + ornithine [extracellular] -> methionine [extracellular] + ornithine [cytosol]
   Genes: Slc3a1 and Slc7a9 and Slc7a6
   Evidence: PMID 14770309, 14770310

1221. HMR_5650
   methionine [extracellular] + Na+ [extracellular] + serine [cytosol] -> methionine [cytosol] + Na+ [cytosol] + serine [extracellular]
   Genes: Slc7a6 or Slc7a5
   Evidence: PMID 14770309, 14770310

1222. HMR_5635
   methionine [cytosol] + Na+ [extracellular] + serine [extracellular] -> methionine [extracellular] + Na+ [cytosol] + serine [cytosol]
   Genes: Slc7a6 or Slc7a5
   Evidence: PMID 14770309, 14770310

1223. HMR_5651
   methionine [extracellular] + Na+ [extracellular] + tryptophan [cytosol] -> methionine [cytosol] + Na+ [cytosol] + tryptophan [extracellular]
   Genes: Slc7a6 or Slc7a5
   Evidence: PMID 14770309, 14770310

1224. HMR_5666
   methionine [cytosol] + Na+ [extracellular] + tryptophan [extracellular] -> methionine [extracellular] + Na+ [cytosol] + tryptophan [cytosol]
   Genes: Slc7a6 or Slc7a5
   Evidence: PMID 14770309, 14770310

1225. HMR_5652
   methionine [extracellular] + Na+ [extracellular] + phenylalanine [cytosol] -> methionine [cytosol] + Na+ [cytosol] + phenylalanine [extracellular]
   Genes: Slc7a6 or Slc7a5
   Evidence: PMID 14770309, 14770310

1226. HMR_5681
   methionine [cytosol] + Na+ [extracellular] + phenylalanine [extracellular] -> methionine [extracellular] + Na+ [cytosol] + phenylalanine [cytosol]
   Genes: Slc7a6
   Evidence: PMID 14770309, 14770310

1227. HMR_5653
   methionine [extracellular] + Na+ [extracellular] + tyrosine [cytosol] -> methionine [cytosol] + Na+ [cytosol] + tyrosine [extracellular]
   Genes: Slc7a6 or Slc7a5
   Evidence: PMID 14770309, 14770310

1228. HMR_5696
   methionine [cytosol] + Na+ [extracellular] + tyrosine [extracellular] -> methionine [extracellular] + Na+ [cytosol] + tyrosine [cytosol]
   Genes: Slc7a6
   Evidence: PMID 14770309, 14770310

1229. HMR_5655
   leucine [cytosol] + methionine [extracellular] + Na+ [extracellular] -> leucine [extracellular] + methionine [cytosol] + Na+ [cytosol]
   Genes: Slc7a6 or Slc7a5
   Evidence: PMID 14770309, 14770310

1230. HMR_5725
   leucine [extracellular] + Na+ [extracellular] + serine [cytosol] -> leucine [cytosol] + Na+ [cytosol] + serine [extracellular]
   Genes: Slc7a6
   Evidence: PMID 14770309, 14770310

1231. HMR_5640
   leucine [cytosol] + Na+ [extracellular] + serine [extracellular] -> leucine [extracellular] + Na+ [cytosol] + serine [cytosol]
   Genes: Slc7a6 or Slc7a5
   Evidence: PMID 14770309, 14770310

1232. HMR_5726
   leucine [extracellular] + methionine [cytosol] + Na+ [extracellular] -> leucine [cytosol] + methionine [extracellular] + Na+ [cytosol]
   Genes: Slc7a6
   Evidence: PMID 14770309, 14770310

1233. HMR_5670
   leucine [cytosol] + Na+ [extracellular] + tryptophan [extracellular] -> leucine [extracellular] + Na+ [cytosol] + tryptophan [cytosol]
   Genes: Slc7a6 or Slc7a5
   Evidence: PMID 14770309, 14770310

1234. HMR_5727
   leucine [extracellular] + Na+ [extracellular] + tryptophan [cytosol] -> leucine [cytosol] + Na+ [cytosol] + tryptophan [extracellular]
   Genes: Slc7a6
   Evidence: PMID 14770309, 14770310

1235. HMR_5685
   leucine [cytosol] + Na+ [extracellular] + phenylalanine [extracellular] -> leucine [extracellular] + Na+ [cytosol] + phenylalanine [cytosol]
   Genes: Slc7a6
   Evidence: PMID 14770309, 14770310

1236. HMR_5728
   leucine [extracellular] + Na+ [extracellular] + phenylalanine [cytosol] -> leucine [cytosol] + Na+ [cytosol] + phenylalanine [extracellular]
   Genes: Slc7a6
   Evidence: PMID 14770309, 14770310

1237. HMR_5700
   leucine [cytosol] + Na+ [extracellular] + tyrosine [extracellular] -> leucine [extracellular] + Na+ [cytosol] + tyrosine [cytosol]
   Genes: Slc7a6
   Evidence: PMID 14770309, 14770310

1238. HMR_5729
   leucine [extracellular] + Na+ [extracellular] + tyrosine [cytosol] -> leucine [cytosol] + Na+ [cytosol] + tyrosine [extracellular]
   Genes: Slc7a6
   Evidence: PMID 14770309, 14770310

1239. HMR_5746
   leucine [cytosol] + Na+ [extracellular] + proline [extracellular] -> leucine [extracellular] + Na+ [cytosol] + proline [cytosol]
   Genes: Slc7a6
   Evidence: PMID 14770309, 14770310

1240. HMR_5731
   leucine [extracellular] + Na+ [extracellular] + proline [cytosol] -> leucine [cytosol] + Na+ [cytosol] + proline [extracellular]
   Genes: Slc7a6
   Evidence: PMID 14770309, 14770310

1241. HMR_5776
   leucine [cytosol] + Na+ [extracellular] + valine [extracellular] -> leucine [extracellular] + Na+ [cytosol] + valine [cytosol]
   Genes: Slc7a6
   Evidence: PMID 14770309, 14770310

1242. HMR_5733
   leucine [extracellular] + Na+ [extracellular] + valine [cytosol] -> leucine [cytosol] + Na+ [cytosol] + valine [extracellular]
   Genes: Slc7a6
   Evidence: PMID 14770309, 14770310

1243. HMR_5791
   leucine [cytosol] + Na+ [extracellular] + threonine [extracellular] -> leucine [extracellular] + Na+ [cytosol] + threonine [cytosol]
   Genes: Slc7a6
   Evidence: PMID 14770309, 14770310

1244. HMR_5734
   leucine [extracellular] + Na+ [extracellular] + threonine [cytosol] -> leucine [cytosol] + Na+ [cytosol] + threonine [extracellular]
   Genes: Slc7a6
   Evidence: PMID 14770309, 14770310

1245. HMR_5916
   leucine [cytosol] + lysine [extracellular] -> leucine [extracellular] + lysine [cytosol]
   Genes: Slc3a1 and Slc7a9 and Slc7a6
   Evidence: PMID 14770309, 14770310

1246. HMR_5872
   leucine [extracellular] + lysine [cytosol] + Na+ [extracellular] -> leucine [cytosol] + lysine [extracellular] + Na+ [cytosol]
   Genes: Slc7a6
   Evidence: PMID 14770309, 14770310

1247. HMR_5948
   leucine [cytosol] + ornithine [extracellular] -> leucine [extracellular] + ornithine [cytosol]
   Genes: Slc3a1 and Slc7a9 and Slc7a6
   Evidence: PMID 14770309, 14770310

1248. HMR_5874
   leucine [extracellular] + Na+ [extracellular] + ornithine [cytosol] -> leucine [cytosol] + Na+ [cytosol] + ornithine [extracellular]
   Genes: Slc7a6
   Evidence: PMID 14770309, 14770310

1249. HMR_5109
   leucine [cytosol] + H+ [inner mitochondria] -> H+ [mitochondria] + leucine [mitochondria]

1250. Transport of L-Leucine, Mitochondrial (LEUt5m), EC 1.1.1.28
   leucine [cytosol] <-> leucine [mitochondria]
   Evidence: PMID 11004451

1251. Transport of 3, 4-Dihydroxy-L-Phenylalanine by Lat1 in Association with 4F2Hc, Across the Apical Surface of the Membranes (34DHPHELAT1tc)
   L-dopa [extracellular] + leucine [cytosol] -> L-dopa [cytosol] + leucine [extracellular]
   Genes: Slc3a2 and Slc7a5
   Evidence: PMID 19035290, 12634921, 11901210

1252. HMR_8081
   L-dopa [cytosol] <-> L-dopa [extracellular]
   Genes: Slc16a10

1253. HMR_9595
   chloride [extracellular] + leucine [extracellular] + 2 Na+ [extracellular] -> chloride [cytosol] + leucine [cytosol] + 2 Na+ [cytosol]
   Genes: Slc6a9

1254. Transport of L-Cystine in Exchange of L-Leucine by B0, +At Transporter (CYSTLEUrBATtc)
   cystine [extracellular] + leucine [cytosol] -> cystine [cytosol] + leucine [extracellular]
   Genes: Slc3a1 and Slc7a9
   Evidence: PMID 10958334, 19184091, 18195088, 11546643

1255. Transport of L-Kynurenine (LKYNRtr3), EC 5.1.3.1
   leucine [cytosol] + kynurenine [extracellular] <-> kynurenine [cytosol] + leucine [extracellular]
   Genes: Slc43a1

1256. Transport of L-Kynurenine (LKYNRtr)
   kynurenine [extracellular] <-> kynurenine [cytosol]
   Genes: Slc43a1 or Slc43a2

1257. Transport of L-Kynurenine (LKYNRtr2)
   phenylalanine [cytosol] + kynurenine [extracellular] <-> kynurenine [cytosol] + phenylalanine [extracellular]
   Genes: Slc7a8

1258. HMR_5082
   phenylalanine [cytosol] <-> phenylalanine [extracellular]
   Genes: (Slc3a2 and Slc7a8) or Slc7a7 or Slc16a10 or Slc36a1 or Slc43a1 or Slc7a3 or Slc7a2 or Slc43a2 or Slc7a5 or Slc7a1
   Evidence: PMID 12930836, 16288981, 911815, 10049700, 10574970, 11389679, 11557028, 11564694, 12824232, 14574404

1259. HMR_5319
   Na+ [extracellular] + phenylalanine [extracellular] -> Na+ [cytosol] + phenylalanine [cytosol]
   Genes: Slc6a19 or Slc38a2 or Slc38a4 or Slc38a1 or Slc7a3 or Slc7a2 or Slc7a1

1260. HMR_5502
   phenylalanine [cytosol] + serine [extracellular] <-> phenylalanine [extracellular] + serine [cytosol]
   Genes: Slc7a5
   Evidence: PMID 14770309, 14770310

1261. HMR_5523
   phenylalanine [cytosol] + tryptophan [extracellular] <-> phenylalanine [extracellular] + tryptophan [cytosol]
   Genes: Slc7a5
   Evidence: PMID 14770309, 14770310

1262. HMR_5533
   phenylalanine [cytosol] + tyrosine [extracellular] <-> phenylalanine [extracellular] + tyrosine [cytosol]
   Genes: Abca1 or Slc7a5
   Evidence: PMID 14770309, 14770310

1263. HMR_5536
   phenylalanine [cytosol] + proline [extracellular] <-> phenylalanine [extracellular] + proline [cytosol]
   Genes: Abca1 or Slc7a5
   Evidence: PMID 14770309, 14770310

1264. HMR_5538
   phenylalanine [cytosol] + valine [extracellular] <-> phenylalanine [extracellular] + valine [cytosol]
   Genes: Abca1 or Slc7a5
   Evidence: PMID 14770309, 14770310

1265. HMR_5539
   phenylalanine [cytosol] + threonine [extracellular] <-> phenylalanine [extracellular] + threonine [cytosol]
   Genes: Abca1 or Slc7a5
   Evidence: PMID 14770309, 14770310

1266. HMR_5680
   Na+ [extracellular] + phenylalanine [extracellular] + serine [cytosol] -> Na+ [cytosol] + phenylalanine [cytosol] + serine [extracellular]
   Genes: Slc7a6
   Evidence: PMID 14770309, 14770310

1267. HMR_5637
   Na+ [extracellular] + phenylalanine [cytosol] + serine [extracellular] -> Na+ [cytosol] + phenylalanine [extracellular] + serine [cytosol]
   Genes: Slc7a6 or Slc7a5
   Evidence: PMID 14770309, 14770310

1268. HMR_5682
   Na+ [extracellular] + phenylalanine [extracellular] + tryptophan [cytosol] -> Na+ [cytosol] + phenylalanine [cytosol] + tryptophan [extracellular]
   Genes: Slc7a6
   Evidence: PMID 14770309, 14770310

1269. HMR_5667
   Na+ [extracellular] + phenylalanine [cytosol] + tryptophan [extracellular] -> Na+ [cytosol] + phenylalanine [extracellular] + tryptophan [cytosol]
   Genes: Slc7a6 or Slc7a5
   Evidence: PMID 14770309, 14770310

1270. HMR_5683
   Na+ [extracellular] + phenylalanine [extracellular] + tyrosine [cytosol] -> Na+ [cytosol] + phenylalanine [cytosol] + tyrosine [extracellular]
   Genes: Slc7a6
   Evidence: PMID 14770309, 14770310

1271. HMR_5698
   Na+ [extracellular] + phenylalanine [cytosol] + tyrosine [extracellular] -> Na+ [cytosol] + phenylalanine [extracellular] + tyrosine [cytosol]
   Genes: Slc7a6
   Evidence: PMID 14770309, 14770310

1272. HMR_5686
   Na+ [extracellular] + phenylalanine [extracellular] + proline [cytosol] -> Na+ [cytosol] + phenylalanine [cytosol] + proline [extracellular]
   Genes: Slc7a6
   Evidence: PMID 14770309, 14770310

1273. HMR_5743
   Na+ [extracellular] + phenylalanine [cytosol] + proline [extracellular] -> Na+ [cytosol] + phenylalanine [extracellular] + proline [cytosol]
   Genes: Slc7a6
   Evidence: PMID 14770309, 14770310

1274. HMR_5688
   Na+ [extracellular] + phenylalanine [extracellular] + valine [cytosol] -> Na+ [cytosol] + phenylalanine [cytosol] + valine [extracellular]
   Genes: Slc7a6
   Evidence: PMID 14770309, 14770310

1275. HMR_5773
   Na+ [extracellular] + phenylalanine [cytosol] + valine [extracellular] -> Na+ [cytosol] + phenylalanine [extracellular] + valine [cytosol]
   Genes: Slc7a6
   Evidence: PMID 14770309, 14770310

1276. HMR_5689
   Na+ [extracellular] + phenylalanine [extracellular] + threonine [cytosol] -> Na+ [cytosol] + phenylalanine [cytosol] + threonine [extracellular]
   Genes: Slc7a6
   Evidence: PMID 14770309, 14770310

1277. HMR_5788
   Na+ [extracellular] + phenylalanine [cytosol] + threonine [extracellular] -> Na+ [cytosol] + phenylalanine [extracellular] + threonine [cytosol]
   Genes: Slc7a6
   Evidence: PMID 14770309, 14770310

1278. HMR_5857
   lysine [cytosol] + Na+ [extracellular] + phenylalanine [extracellular] -> lysine [extracellular] + Na+ [cytosol] + phenylalanine [cytosol]
   Genes: Slc7a6
   Evidence: PMID 14770309, 14770310

1279. HMR_5910
   lysine [extracellular] + serine [cytosol] -> lysine [cytosol] + serine [extracellular]
   Genes: Slc3a1 and Slc7a9 and Slc7a6
   Evidence: PMID 14770309, 14770310

1280. HMR_5842
   lysine [cytosol] + Na+ [extracellular] + serine [extracellular] -> lysine [extracellular] + Na+ [cytosol] + serine [cytosol]
   Genes: Slc7a7 or Slc3a1 or Slc7a6
   Evidence: PMID 14770309, 14770310

1281. HMR_5911
   lysine [extracellular] + methionine [cytosol] -> lysine [cytosol] + methionine [extracellular]
   Genes: Slc3a1 and Slc7a9 and Slc7a6
   Evidence: PMID 14770309, 14770310

1282. HMR_5847
   lysine [cytosol] + methionine [extracellular] + Na+ [extracellular] -> lysine [extracellular] + methionine [cytosol] + Na+ [cytosol]
   Genes: Slc7a6
   Evidence: PMID 14770309, 14770310

1283. HMR_5912
   lysine [extracellular] + tryptophan [cytosol] -> lysine [cytosol] + tryptophan [extracellular]
   Genes: Slc3a1 and Slc7a9 and Slc7a6
   Evidence: PMID 14770309, 14770310

1284. HMR_5852
   lysine [cytosol] + Na+ [extracellular] + tryptophan [extracellular] -> lysine [extracellular] + Na+ [cytosol] + tryptophan [cytosol]
   Genes: Slc7a6
   Evidence: PMID 14770309, 14770310

1285. HMR_5913
   lysine [extracellular] + phenylalanine [cytosol] -> lysine [cytosol] + phenylalanine [extracellular]
   Genes: Slc3a1 and Slc7a9 and Slc7a6
   Evidence: PMID 14770309, 14770310

1286. HMR_5862
   lysine [cytosol] + Na+ [extracellular] + tyrosine [extracellular] -> lysine [extracellular] + Na+ [cytosol] + tyrosine [cytosol]
   Genes: Slc7a6
   Evidence: PMID 14770309, 14770310

1287. HMR_5914
   lysine [extracellular] + tyrosine [cytosol] -> lysine [cytosol] + tyrosine [extracellular]
   Genes: Slc3a1 and Slc7a9 and Slc7a6
   Evidence: PMID 14770309, 14770310

1288. HMR_5877
   lysine [cytosol] + Na+ [extracellular] + proline [extracellular] -> lysine [extracellular] + Na+ [cytosol] + proline [cytosol]
   Genes: Slc7a6
   Evidence: PMID 14770309, 14770310

1289. HMR_5917
   lysine [extracellular] + proline [cytosol] -> lysine [cytosol] + proline [extracellular]
   Genes: Slc3a1 and Slc7a9 and Slc7a6
   Evidence: PMID 14770309, 14770310

1290. HMR_5887
   lysine [cytosol] + Na+ [extracellular] + valine [extracellular] -> lysine [extracellular] + Na+ [cytosol] + valine [cytosol]
   Genes: Slc7a6
   Evidence: PMID 14770309, 14770310

1291. HMR_5919
   lysine [extracellular] + valine [cytosol] -> lysine [cytosol] + valine [extracellular]
   Genes: Slc3a1 and Slc7a9 and Slc7a6
   Evidence: PMID 14770309, 14770310

1292. HMR_5892
   lysine [cytosol] + Na+ [extracellular] + threonine [extracellular] -> lysine [extracellular] + Na+ [cytosol] + threonine [cytosol]
   Genes: Slc7a6
   Evidence: PMID 14770309, 14770310

1293. HMR_5920
   lysine [extracellular] + threonine [cytosol] -> lysine [cytosol] + threonine [extracellular]
   Genes: Slc3a1 and Slc7a9 and Slc7a6
   Evidence: PMID 14770309, 14770310

1294. HMR_6302
   lysine [cytosol] + ornithine [mitochondria] + H+ [inner mitochondria] -> H+ [mitochondria] + lysine [mitochondria] + ornithine [cytosol]
   Genes: Slc25a15 or Slc25a2
   Evidence: PMID 14598172

1295. HMR_6301
   lysine [mitochondria] + ornithine [cytosol] + H+ [inner mitochondria] -> H+ [mitochondria] + lysine [cytosol] + ornithine [mitochondria]
   Genes: Slc25a15 or Slc25a2
   Evidence: PMID 14598172

1296. HMR_8016
   lysine [cytosol] -> lysine [peroxisome]

1297. HMR_8918
   lysine [cytosol] <-> lysine [nucleus]

1298. HMR_5105
   H+ [cytosol] + ornithine [mitochondria] -> H+ [mitochondria] + ornithine [cytosol]
   Genes: Slc25a15 or Slc25a2
   Evidence: PMID 14598172, 8132483

1299. HMR_5864
   Na+ [extracellular] + ornithine [cytosol] + tyrosine [extracellular] -> Na+ [cytosol] + ornithine [extracellular] + tyrosine [cytosol]
   Genes: Slc7a6
   Evidence: PMID 14770309, 14770310

1300. HMR_5944
   ornithine [extracellular] + tryptophan [cytosol] -> ornithine [cytosol] + tryptophan [extracellular]
   Genes: Slc3a1 and Slc7a9 and Slc7a6
   Evidence: PMID 14770309, 14770310

1301. HMR_5879
   Na+ [extracellular] + ornithine [cytosol] + proline [extracellular] -> Na+ [cytosol] + ornithine [extracellular] + proline [cytosol]
   Genes: Slc7a6
   Evidence: PMID 14770309, 14770310

1302. HMR_5945
   ornithine [extracellular] + phenylalanine [cytosol] -> ornithine [cytosol] + phenylalanine [extracellular]
   Genes: Slc3a1 and Slc7a9 and Slc7a6
   Evidence: PMID 14770309, 14770310

1303. HMR_5889
   Na+ [extracellular] + ornithine [cytosol] + valine [extracellular] -> Na+ [cytosol] + ornithine [extracellular] + valine [cytosol]
   Genes: Slc7a6
   Evidence: PMID 14770309, 14770310

1304. HMR_5946
   ornithine [extracellular] + tyrosine [cytosol] -> ornithine [cytosol] + tyrosine [extracellular]
   Genes: Slc3a1 and Slc7a9 and Slc7a6
   Evidence: PMID 14770309, 14770310

1305. HMR_5894
   Na+ [extracellular] + ornithine [cytosol] + threonine [extracellular] -> Na+ [cytosol] + ornithine [extracellular] + threonine [cytosol]
   Genes: Slc7a6
   Evidence: PMID 14770309, 14770310

1306. HMR_5949
   ornithine [extracellular] + proline [cytosol] -> ornithine [cytosol] + proline [extracellular]
   Genes: Slc3a1 and Slc7a9 and Slc7a6
   Evidence: PMID 14770309, 14770310

1307. HMR_5527
   proline [cytosol] + tryptophan [extracellular] <-> proline [extracellular] + tryptophan [cytosol]
   Genes: Abca1 or Slc7a5
   Evidence: PMID 14770309, 14770310

1308. HMR_5544
   proline [cytosol] + tyrosine [extracellular] <-> proline [extracellular] + tyrosine [cytosol]
   Genes: Slc7a5
   Evidence: PMID 14770309, 14770310

1309. HMR_5564
   proline [cytosol] + valine [extracellular] <-> proline [extracellular] + valine [cytosol]
   Genes: Slc7a5
   Evidence: PMID 14770309, 14770310

1310. HMR_5565
   proline [cytosol] + threonine [extracellular] <-> proline [extracellular] + threonine [cytosol]
   Genes: Slc7a5
   Evidence: PMID 14770309, 14770310

1311. HMR_5740
   Na+ [extracellular] + proline [extracellular] + serine [cytosol] -> Na+ [cytosol] + proline [cytosol] + serine [extracellular]
   Genes: Slc7a6
   Evidence: PMID 14770309, 14770310

1312. HMR_5641
   Na+ [extracellular] + proline [cytosol] + serine [extracellular] -> Na+ [cytosol] + proline [extracellular] + serine [cytosol]
   Genes: Slc7a6 or Slc7a5
   Evidence: PMID 14770309, 14770310

1313. HMR_5741
   methionine [cytosol] + Na+ [extracellular] + proline [extracellular] -> methionine [extracellular] + Na+ [cytosol] + proline [cytosol]
   Genes: Slc7a6
   Evidence: PMID 14770309, 14770310

1314. HMR_5656
   methionine [extracellular] + Na+ [extracellular] + proline [cytosol] -> methionine [cytosol] + Na+ [cytosol] + proline [extracellular]
   Genes: Slc7a6 or Slc7a5
   Evidence: PMID 14770309, 14770310

1315. HMR_5771
   methionine [cytosol] + Na+ [extracellular] + valine [extracellular] -> methionine [extracellular] + Na+ [cytosol] + valine [cytosol]
   Genes: Slc7a6
   Evidence: PMID 14770309, 14770310

1316. HMR_5658
   methionine [extracellular] + Na+ [extracellular] + valine [cytosol] -> methionine [cytosol] + Na+ [cytosol] + valine [extracellular]
   Genes: Slc7a6 or Slc7a5
   Evidence: PMID 14770309, 14770310

1317. HMR_5786
   methionine [cytosol] + Na+ [extracellular] + threonine [extracellular] -> methionine [extracellular] + Na+ [cytosol] + threonine [cytosol]
   Genes: Slc7a6
   Evidence: PMID 14770309, 14770310

1318. HMR_5659
   methionine [extracellular] + Na+ [extracellular] + threonine [cytosol] -> methionine [cytosol] + Na+ [cytosol] + threonine [extracellular]
   Genes: Slc7a6 or Slc7a5
   Evidence: PMID 14770309, 14770310

1319. HMR_5112
   methionine [cytosol] -> methionine [mitochondria]
   Evidence: PMID 911815, 12930836, 16288981

1320. HMR_5091
   threonine [extracellular] -> threonine [cytosol]
   Genes: (Slc3a2 and Slc7a8) or Slc7a7 or Slc36a1 or Slc43a1 or Slc7a10 or Slc7a3 or Slc7a2 or Slc43a2 or Slc7a5 or Slc7a1
   Evidence: PMID 12930836, 16288981, 911815, 10049700, 10574970, 11389679, 11557028, 11564694, 12824232, 14574404

1321. HMR_5509
   serine [cytosol] + threonine [extracellular] <-> serine [extracellular] + threonine [cytosol]
   Genes: Slc7a5
   Evidence: PMID 14770309, 14770310

1322. HMR_5079
   serine [extracellular] -> serine [cytosol]
   Genes: (Slc3a2 and Slc7a8) or Slc7a7 or Slc36a1 or Slc43a1 or Slc7a10 or Slc7a3 or Slc7a2 or Slc43a2 or Slc7a5 or Slc7a1
   Evidence: PMID 12930836, 16288981, 911815, 10049700, 10574970, 11389679, 11557028, 11564694, 12824232, 14574404

1323. HMR_5501
   serine [cytosol] + tryptophan [extracellular] <-> serine [extracellular] + tryptophan [cytosol]
   Genes: Slc7a5
   Evidence: PMID 14770309, 14770310

1324. HMR_5503
   serine [cytosol] + tyrosine [extracellular] <-> serine [extracellular] + tyrosine [cytosol]
   Genes: Slc7a5
   Evidence: PMID 14770309, 14770310

1325. HMR_5508
   serine [cytosol] + valine [extracellular] <-> serine [extracellular] + valine [cytosol]
   Genes: Slc7a5
   Evidence: PMID 14770309, 14770310

1326. HMR_5636
   Na+ [extracellular] + serine [extracellular] + tryptophan [cytosol] -> Na+ [cytosol] + serine [cytosol] + tryptophan [extracellular]
   Genes: Slc7a6 or Slc7a5
   Evidence: PMID 14770309, 14770310

1327. HMR_5665
   Na+ [extracellular] + serine [cytosol] + tryptophan [extracellular] -> Na+ [cytosol] + serine [extracellular] + tryptophan [cytosol]
   Genes: Slc7a6 or Slc7a5
   Evidence: PMID 14770309, 14770310

1328. HMR_5638
   Na+ [extracellular] + serine [extracellular] + tyrosine [cytosol] -> Na+ [cytosol] + serine [cytosol] + tyrosine [extracellular]
   Genes: Slc7a6 or Slc7a5
   Evidence: PMID 14770309, 14770310

1329. HMR_5695
   Na+ [extracellular] + serine [cytosol] + tyrosine [extracellular] -> Na+ [cytosol] + serine [extracellular] + tyrosine [cytosol]
   Genes: Slc7a6
   Evidence: PMID 14770309, 14770310

1330. HMR_5643
   Na+ [extracellular] + serine [extracellular] + valine [cytosol] -> Na+ [cytosol] + serine [cytosol] + valine [extracellular]
   Genes: Slc7a6 or Slc7a5
   Evidence: PMID 14770309, 14770310

1331. HMR_5770
   Na+ [extracellular] + serine [cytosol] + valine [extracellular] -> Na+ [cytosol] + serine [extracellular] + valine [cytosol]
   Genes: Slc7a6
   Evidence: PMID 14770309, 14770310

1332. HMR_5644
   Na+ [extracellular] + serine [extracellular] + threonine [cytosol] -> Na+ [cytosol] + serine [cytosol] + threonine [extracellular]
   Genes: Slc1a5 or Slc1a4 or Slc7a6
   Evidence: PMID 14770309, 14770310

1333. HMR_5785
   Na+ [extracellular] + serine [cytosol] + threonine [extracellular] -> Na+ [cytosol] + serine [extracellular] + threonine [cytosol]
   Genes: Slc1a5 or Slc1a4 or Slc7a6
   Evidence: PMID 14770309, 14770310

1334. HMR_6374
   H+ [extracellular] + serine [extracellular] -> H+ [cytosol] + serine [cytosol]
   Genes: Slc36a1 or Slc36a2 or Slc36a4 or Slc36a3
   Evidence: PMID 12748860

1335. HMR_8687
   cystine [extracellular] + serine [cytosol] -> cystine [cytosol] + serine [extracellular]
   Genes: Slc3a1 and Slc7a9 and Slc7a6

1336. HMR_6375
   Na+ [extracellular] + serine [extracellular] -> Na+ [cytosol] + serine [cytosol]
   Genes: Slc6a15 or Slc6a19 or Slc38a2 or Slc38a4 or Slc38a1
   Evidence: PMID 12845534, 10823827, 11452978, 15632147

1337. HMR_5114
   serine [cytosol] -> serine [mitochondria]
   Genes: Sfxn1 or Sfxn3
   Evidence: PMID 30442778

1338. HMR_4468
   serine [cytosol] <-> serine [peroxisome]

1339. HMR_6381
   H+ [cytosol] + Na+ [extracellular] + serine [extracellular] -> H+ [extracellular] + Na+ [cytosol] + serine [cytosol]
   Genes: Slc38a2 or Slc38a4 or Slc38a1 or Slc38a5
   Evidence: PMID 12845534

1340. HMR_8735
   H+ [cytosol] + 2 Na+ [extracellular] + serine [extracellular] -> H+ [extracellular] + 2 Na+ [cytosol] + serine [cytosol]
   Genes: Slc38a5

1341. HMR_9600
   chloride [extracellular] + 2 Na+ [extracellular] + serine [extracellular] -> chloride [cytosol] + 2 Na+ [cytosol] + serine [cytosol]
   Genes: Slc6a9

1342. Serine Transport by B0At3 (SERB0AT3tc)
   chloride [extracellular] + Na+ [extracellular] + serine [extracellular] -> chloride [cytosol] + Na+ [cytosol] + serine [cytosol]
   Genes: Cltrn and Slc6a18

1343. HMR_5530
   threonine [cytosol] + tryptophan [extracellular] <-> threonine [extracellular] + tryptophan [cytosol]
   Genes: Abca1 or Slc7a5
   Evidence: PMID 14770309, 14770310

1344. HMR_5326
   Na+ [extracellular] + threonine [extracellular] -> Na+ [cytosol] + threonine [cytosol]
   Genes: Slc6a15 or Slc38a2 or Slc38a4 or Slc38a1
   Evidence: PMID 12845534, 10823827, 11452978, 15632147

1345. HMR_5547
   threonine [cytosol] + tyrosine [extracellular] <-> threonine [extracellular] + tyrosine [cytosol]
   Genes: Slc7a5 or Slc4a5
   Evidence: PMID 14770309, 14770310

1346. HMR_5572
   threonine [cytosol] + valine [extracellular] <-> threonine [extracellular] + valine [cytosol]
   Genes: Slc7a5
   Evidence: PMID 14770309, 14770310

1347. HMR_5787
   Na+ [extracellular] + threonine [extracellular] + tryptophan [cytosol] -> Na+ [cytosol] + threonine [cytosol] + tryptophan [extracellular]
   Genes: Slc7a6
   Evidence: PMID 14770309, 14770310

1348. HMR_5674
   Na+ [extracellular] + threonine [cytosol] + tryptophan [extracellular] -> Na+ [cytosol] + threonine [extracellular] + tryptophan [cytosol]
   Genes: Slc7a6 or Slc7a5
   Evidence: PMID 14770309, 14770310

1349. HMR_5789
   Na+ [extracellular] + threonine [extracellular] + tyrosine [cytosol] -> Na+ [cytosol] + threonine [cytosol] + tyrosine [extracellular]
   Genes: Slc7a6
   Evidence: PMID 14770309, 14770310

1350. HMR_5704
   Na+ [extracellular] + threonine [cytosol] + tyrosine [extracellular] -> Na+ [cytosol] + threonine [extracellular] + tyrosine [cytosol]
   Genes: Slc7a6
   Evidence: PMID 14770309, 14770310

1351. HMR_5792
   Na+ [extracellular] + proline [cytosol] + threonine [extracellular] -> Na+ [cytosol] + proline [extracellular] + threonine [cytosol]
   Genes: Slc7a6
   Evidence: PMID 14770309, 14770310

1352. HMR_5742
   Na+ [extracellular] + proline [extracellular] + tryptophan [cytosol] -> Na+ [cytosol] + proline [cytosol] + tryptophan [extracellular]
   Genes: Slc7a6
   Evidence: PMID 14770309, 14770310

1353. HMR_5671
   Na+ [extracellular] + proline [cytosol] + tryptophan [extracellular] -> Na+ [cytosol] + proline [extracellular] + tryptophan [cytosol]
   Genes: Slc7a6 or Slc7a5
   Evidence: PMID 14770309, 14770310

1354. HMR_5744
   Na+ [extracellular] + proline [extracellular] + tyrosine [cytosol] -> Na+ [cytosol] + proline [cytosol] + tyrosine [extracellular]
   Genes: Slc7a6
   Evidence: PMID 14770309, 14770310

1355. HMR_5701
   Na+ [extracellular] + proline [cytosol] + tyrosine [extracellular] -> Na+ [cytosol] + proline [extracellular] + tyrosine [cytosol]
   Genes: Slc7a6
   Evidence: PMID 14770309, 14770310

1356. HMR_5748
   Na+ [extracellular] + proline [extracellular] + valine [cytosol] -> Na+ [cytosol] + proline [cytosol] + valine [extracellular]
   Genes: Slc7a6
   Evidence: PMID 14770309, 14770310

1357. HMR_5777
   Na+ [extracellular] + proline [cytosol] + valine [extracellular] -> Na+ [cytosol] + proline [extracellular] + valine [cytosol]
   Genes: Slc7a6
   Evidence: PMID 14770309, 14770310

1358. HMR_5749
   Na+ [extracellular] + proline [extracellular] + threonine [cytosol] -> Na+ [cytosol] + proline [cytosol] + threonine [extracellular]
   Genes: Slc7a6
   Evidence: PMID 14770309, 14770310

1359. HMR_4963
   glutamate [mitochondria] + proline [cytosol] -> glutamate [cytosol] + proline [mitochondria]
   Evidence: PMID 11004451, 8898903

1360. HMR_4931
   cystine [extracellular] + glutamate [cytosol] -> cystine [cytosol] + glutamate [extracellular]
   Genes: Slc3a2 and Slc7a11
   Evidence: PMID 14770309, 14770310

1361. HMR_4932
   glutamate [extracellular] + H+ [extracellular] + K+ [cytosol] + 3 Na+ [extracellular] -> glutamate [cytosol] + H+ [cytosol] + K+ [extracellular] + 3 Na+ [cytosol]
   Genes: Slc1a2 or Slc1a6 or Slc1a3 or Slc1a7 or Slc1a1
   Evidence: PMID 14530974

1362. HMR_5332
   ATP [cytosol] + glutamate [cytosol] + H2O [cytosol] -> ADP [cytosol] + glutamate [extracellular] + H+ [cytosol] + Pi [cytosol]
   Genes: Slc17a8 or Slc17a6 or Slc17a7

1363. HMR_5330
   glutamate [extracellular] + Na+ [extracellular] -> glutamate [cytosol] + Na+ [cytosol]
   Genes: Slc1a2 or Slc1a6 or Slc1a3 or Slc1a7 or Slc6a19 or Slc1a1 or Slc25a20
   Evidence: PMID 10823827

1364. HMR_3825
   aspartate [mitochondria] + glutamate [cytosol] + H+ [inner mitochondria] -> aspartate [cytosol] + glutamate [mitochondria] + H+ [mitochondria]
   Genes: Slc25a13 or Slc25a12
   Evidence: PMID 14598172, 18406340

1365. HMR_9737
   aspartate [cytosol] -> aspartate [extracellular]

1366. HMR_5328
   aspartate [extracellular] + Na+ [extracellular] -> aspartate [cytosol] + Na+ [cytosol]
   Genes: Slc1a2 or Slc1a6 or Slc1a3 or Slc1a1 or Slc25a20
   Evidence: PMID 10823827

1367. HMR_3863
   3-sulfinoalanine [cytosol] + aspartate [mitochondria] <-> 3-sulfinoalanine [mitochondria] + aspartate [cytosol]
   Genes: Slc25a13 or Slc25a12

1368. HMR 3864 (HMR_3864)
   3-sulfinoalanine [mitochondria] + glutamate [cytosol] + H+ [inner mitochondria] -> 3-sulfinoalanine [cytosol] + glutamate [mitochondria] + H+ [mitochondria]
   Genes: Slc25a13 or Slc25a12

1369. HMR_5447
   aspartate [extracellular] + H+ [extracellular] + K+ [cytosol] + 3 Na+ [extracellular] -> aspartate [cytosol] + H+ [cytosol] + K+ [extracellular] + 3 Na+ [cytosol]
   Genes: Slc1a2 or Slc1a6 or Slc1a3 or Slc1a7 or Slc1a1
   Evidence: PMID 14530974

1370. Aspartate Intake by System Asct-1 Transporter (ASPPROASCT1)
   aspartate [extracellular] + Na+ [extracellular] + proline [cytosol] -> aspartate [cytosol] + Na+ [cytosol] + proline [extracellular]
   Genes: Slc1a4
   Evidence: PMID 14502423, 11824937

1371. HMR_6373
   H+ [extracellular] + proline [extracellular] -> H+ [cytosol] + proline [cytosol]
   Genes: Slc36a1 or Slc36a2 or Slc36a4 or Slc36a3
   Evidence: PMID 12748860

1372. HMR_5125
   proline [cytosol] + H+ [inner mitochondria] -> H+ [mitochondria] + proline [mitochondria]
   Evidence: PMID 11004451

1373. HMR_5126
   proline [mitochondria] + H+ [inner mitochondria] -> H+ [mitochondria] + proline [cytosol]

1374. Transport of L-Proline   via Proton Symport, Reversible, Lysosomal (PROt2rL), EC 1.14.11.2
   H+ [lysosome] + proline [lysosome] <-> H+ [cytosol] + proline [cytosol]
   Genes: Slc36a1
   Evidence: PMID 11390972, 11959859

1375. Transport of L-Proline, Mitochondrial (PROtm), EC 1.5.99.8
   proline [cytosol] -> proline [mitochondria]

1376. Glutamate Intake by System Asct-1 Transporter (GLUPROASCT1)
   glutamate [extracellular] + Na+ [extracellular] + proline [cytosol] -> glutamate [cytosol] + Na+ [cytosol] + proline [extracellular]
   Genes: Slc1a4
   Evidence: PMID 14502423, 11824937

1377. HMR_5122
   glutamate [cytosol] + H+ [cytosol] -> glutamate [mitochondria] + H+ [mitochondria]
   Genes: Slc25a18 or Slc25a22
   Evidence: PMID 14598172, 8132483

1378. HMR_8888
   glutamate [cytosol] <-> glutamate [endoplasmic reticulum]

1379. Orotate-Glutamate Antiport (OROTGLUt), EC 3.1.1.31
   glutamate [cytosol] + orotate [extracellular] <-> glutamate [extracellular] + orotate [cytosol]
   Genes: Slc22a7

1380. Glutamate Transport by B0At3 (GLUB0AT3tc)
   chloride [extracellular] + glutamate [extracellular] + Na+ [extracellular] -> chloride [cytosol] + glutamate [cytosol] + Na+ [cytosol]
   Genes: Cltrn and Slc6a18